Pathway: Inositol phosphate metabolism - Paraburkholderia caledonica
KEGG pathway pcj00562
Organism: Paraburkholderia caledonica (Prokaryotes > Bacteria > Betaproteobacteria > Paraburkholderia)
The steps and any description are KEGG's general ones. This genome's genes are matched to them by orthology.
Only part of this genome's gene assignments is listed here.
Class: Metabolism > Carbohydrate metabolism

## Reactions
* 1-Phosphatidyl-D-myo-inositol => Inositol 1-phosphate. 1-Phosphatidyl-D-myo-inositol + H2O <=> Inositol 1-phosphate + 1,2-Diacyl-sn-glycerol (R03332, EC 3.1.4.3). Catalysed by phospholipase C: CUJ87_05090, CUJ87_09890, CUJ87_20190, CUJ87_22560, CUJ87_23770, CUJ87_28345, CUJ87_29140, CUJ87_31670.
* 3D-3,5/4-Trihydroxycyclohexane-1,2-dione => 5-Deoxy-D-glucuronate. 3D-3,5/4-Trihydroxycyclohexane-1,2-dione + H2O <=> 5-Deoxy-D-glucuronate (R08603, EC 3.7.1.22). Catalysed by 3D-(3,5/4)-trihydroxycyclohexane-1,2-dione acylhydrolase (decyclizing): iolD (CUJ87_11915).
* 5-Deoxy-D-glucuronate <=> 2-Deoxy-5-keto-D-gluconic acid (R08503, EC 5.3.1.30). Catalysed by 5-deoxy-glucuronate isomerase: iolB (CUJ87_11925).
* 2-Deoxy-5-keto-D-gluconic acid => 2-Deoxy-5-keto-D-gluconic acid 6-phosphate. 2-Deoxy-5-keto-D-gluconic acid + ATP <=> 2-Deoxy-5-keto-D-gluconic acid 6-phosphate + ADP (R05661, EC 2.7.1.92). Catalysed by 5-dehydro-2-deoxygluconokinase: iolC (CUJ87_11910).
* 3-Oxopropanoate => Acetyl-CoA. 3-Oxopropanoate + CoA + NAD+ <=> Acetyl-CoA + CO2 + NADH + H+ (R00705, EC 1.2.1.18, 1.2.1.27). Catalysed by malonate-semialdehyde dehydrogenase (acetylating) / methylmalonate-semialdehyde dehydrogenase: mmsA (CUJ87_17020), mmsA (CUJ87_18090), mmsA (CUJ87_22935).
* 3-Oxopropanoate => Acetyl-CoA. 3-Oxopropanoate + CoA + NADP+ <=> Acetyl-CoA + CO2 + NADPH + H+ (R00706, EC 1.2.1.18). Catalysed by malonate-semialdehyde dehydrogenase (acetylating) / methylmalonate-semialdehyde dehydrogenase: mmsA.
* Glycerone phosphate => D-Glyceraldehyde 3-phosphate. D-Glyceraldehyde 3-phosphate <=> Glycerone phosphate (R01015, EC 5.3.1.1). Catalysed by triosephosphate isomerase (TIM): CUJ87_11380.
